L-leucine degradation in Smittium megazygosporum

Class: Amino-acid degradation. Proteins placed by automatic annotation (unreviewed entries).

Sub-pathway: (S)-3-hydroxy-3-methylglutaryl-CoA from 3-isovaleryl-CoA
Step 2 of 3: methylcrotonoyl-CoA carboxylase (EC 6.4.1.4). Genes: BB560_001908 (A0A2T9ZG88)
  3-methylbut-2-enoyl-CoA + hydrogencarbonate + ATP = 3-methyl-(2E)-glutaconyl-CoA + ADP + phosphate + H(+) [RHEA:13589]
